Murein Biosynthesis in Rhizobium favelukesii LPU83
Subsystem of EMBL GEMs Rhizobium favelukesii LPU83, a genome-scale metabolic model of Rhizobium favelukesii LPU83. It holds 11 reactions and 9 genes.
The model file names no subsystems; reactions are grouped by the subsystem or pathway that their identifiers have in BiGG, VMH, KEGG or MetaCyc, so a group may be only a fragment of its pathway.

reaction | equation | compartment | EC | gene rule | PMID
Murein D,D-carboxypeptidase (murein5p3p) (periplasm) | H2O + Two linked disacharide pentapeptide and tripeptide murein units (uncrosslinked, middle of chain) -> D-Alanine + Two linked disacharide tetrapeptide and tripeptide murein units (uncrosslinked, middle of chain) | periplasm | 3.4.16.4 | WP_024314242.1 or WP_024316161.1 or WP_082321260.1 | -
Murein polymerizing transglycosylase | 2 Undecaprenyl-diphospho-N-acetylmuramoyl-(N-acetylglucosamine)-L-ala-D-glu-meso-2,6-diaminopimeloyl-D-ala-D-ala [cytosol] -> 2 H+ [cytosol] + 2 Undecaprenyl diphosphate [cytosol] + Two linked disacharide pentapeptide murein units (uncrosslinked, middle of chain) [periplasm] | several | - | WP_024313625.1 or WP_024314152.1 or WP_024316578.1 or WP_024316894.1 or (WP_024314524.1 and WP_024316894.1) | -
Murein crosslinking transpeptidase 1A:(A2pm->D-ala) (periplasm) | Two linked disacharide pentapeptide murein units (uncrosslinked, middle of chain) -> D-Alanine + Two disacharide linked murein units, pentapeptide crosslinked tetrapeptide (A2pm->D-ala) (middle of chain) | periplasm | - | - | -
Murein D,D-carboxypeptidase (murein5px4p) (periplasm) | H2O + Two disacharide linked murein units, pentapeptide crosslinked tetrapeptide (A2pm->D-ala) (middle of chain) -> D-Alanine + Two disacharide linked murein units, tetrapeptide corsslinked tetrapeptide (A2pm->D-ala) (middle of chain) | periplasm | 3.4.16.4 | WP_024314242.1 or WP_024316161.1 or WP_082321260.1 | -
Murein crosslinking transpeptidase 1B:(A2pm->A2pm) (periplasm) | Two linked disacharide pentapeptide murein units (uncrosslinked, middle of chain) -> D-Alanyl-D-alanine + Two disacharide linked murein units, pentapeptide corsslinked tripeptide (A2pm->A2pm) (middle of chain) | periplasm | - | - | -
Murein L,D-carboxypeptidase (murein5px3p) (periplasm) | H2O + Two disacharide linked murein units, pentapeptide corsslinked tripeptide (A2pm->A2pm) (middle of chain) -> D-Alanyl-D-alanine + Two disacharide linked murein units, tripeptide crosslinked tripeptide (A2pm->A2pm) (middle of chain) | periplasm | 3.4.17.13 | - | -
Murein D,D-carboxypeptidase (murein5p5p) (periplasm) | H2O + Two linked disacharide pentapeptide murein units (uncrosslinked, middle of chain) -> D-Alanine + Two linked disacharide pentapeptide and tetrapeptide murein units (uncrosslinked, middle of chain) | periplasm | 3.4.16.4 | WP_024314242.1 or WP_024316161.1 or WP_082321260.1 | -
Murein D,D-carboxypeptidase (murein5p4p) (periplasm) | H2O + Two linked disacharide pentapeptide and tetrapeptide murein units (uncrosslinked, middle of chain) -> D-Alanine + Two linked disacharide tetrapeptide murein units (uncrosslinked, middle of chain) | periplasm | 3.4.16.4 | WP_024314242.1 or WP_024316161.1 or WP_082321260.1 | -
Murein polymerizing transglycosylase 2 (three linked units) | Undecaprenyl-diphospho-N-acetylmuramoyl-(N-acetylglucosamine)-L-ala-D-glu-meso-2,6-diaminopimeloyl-D-ala-D-ala [cytosol] + Two linked disacharide pentapeptide murein units (uncrosslinked, middle of chain) [periplasm] -> H+ [cytosol] + Undecaprenyl diphosphate [cytosol] + Three linked disacharide pentapeptide murein units (uncrosslinked, middle of chain) [periplasm] | several | - | WP_024316894.1 or WP_037070384.1 or (WP_024314524.1 and WP_024316894.1) | -
Murein crosslinking transpeptidase 1A:(A2pm->D-ala) (periplasm) | Three linked disacharide pentapeptide murein units (uncrosslinked, middle of chain) -> 2 D-Alanine + Three disacharide linked murein units (pentapeptide crosslinked tetrapeptide (A2pm->D-ala) tetrapeptide corsslinked tetrapeptide (A2pm->D-ala)) (middle of chain) | periplasm | - | - | -
Murein D,D-carboxypeptidase (murein5px4px4p) (periplasm) | H2O + Three disacharide linked murein units (pentapeptide crosslinked tetrapeptide (A2pm->D-ala) tetrapeptide corsslinked tetrapeptide (A2pm->D-ala)) (middle of chain) -> D-Alanine + Three disacharide linked murein units (tetrapeptide crosslinked tetrapeptide (A2pm->D-ala) & tetrapeptide corsslinked tetrapeptide (A2pm->D-ala)) (middle of chain) | periplasm | 3.4.16.4 | WP_024314242.1 or WP_024316161.1 or WP_082321260.1 | -